Mismatch repair - Mycobacterium vicinigordonae
KEGG pathway mgor03430
Organism: Mycobacterium vicinigordonae (Prokaryotes > Bacteria > Actinomycetota > Mycobacterium)
Projected from a reference pathway through KEGG orthologs, so not all of it need apply to this organism.
Class: Genetic Information Processing > Replication and repair

Genes:
- H0P51_15830: DNA mismatch repair protein MutS [K03555]
- H0P51_06755: ATP-dependent helicase [K03657; EC 5.6.2.4]
- H0P51_06780: ATP-dependent DNA helicase UvrD2 [K03657; EC 5.6.2.4]
- pcrA (H0P51_23390): DNA helicase PcrA [K03657; EC 5.6.2.4]
- H0P51_22230: exodeoxyribonuclease VII large subunit [K03601; EC 3.1.11.6]
- H0P51_22235: exodeoxyribonuclease VII small subunit [K03602; EC 3.1.11.6]
- H0P51_00350: single-stranded DNA-binding protein [K03111]
- H0P51_19240: single-stranded DNA-binding protein [K03111]
- dnaE (H0P51_12755): DNA polymerase III subunit alpha [K02337; EC 2.7.7.7]
- dnaN (H0P51_00010): DNA polymerase III subunit beta [K02338; EC 2.7.7.7]
- H0P51_26760: DNA polymerase III subunits gamma/tau [K02343; EC 2.7.7.7]
- H0P51_18845: DNA polymerase III subunit delta [K02340; EC 2.7.7.7]
- H0P51_26200: DNA polymerase III subunit delta' [K02341; EC 2.7.7.7]
- H0P51_16975: DEDD exonuclease domain-containing protein [K02342; EC 2.7.7.7]
- H0P51_26725: DEDDh family exonuclease [K02342; EC 2.7.7.7]
- ligA (H0P51_09285): NAD-dependent DNA ligase LigA [K01972; EC 6.5.1.2]
